Tryptophan metabolism - Vibrio neptunius
KEGG pathway vnp00380
Organism: Vibrio neptunius (Prokaryotes > Bacteria > other Gammaproteobacteria > Vibrio)
Genes are placed on KEGG's reference pathway by orthology. The organism may not use every step.
Only part of this genome's gene assignments is listed here.
Class: Metabolism > Amino acid metabolism

Reactions:
L-Tryptophan => Indole. L-Tryptophan + H2O <=> Indole + Pyruvate + Ammonia (R00673, EC 4.1.99.1). Catalysed by tryptophanase: tnaA (KW548_09630), KW548_19730.
3-Hydroxyanthranilate => Cinnavalininate. 2 3-Hydroxyanthranilate + 4 Oxygen <=> Cinnavalininate + 2 Superoxide + 2 Hydrogen peroxide + 2 H+ (R02670, EC 1.11.1.21). Catalysed by catalase-peroxidase: katG (KW548_22820).
2-Oxoadipate => Glutaryl-CoA. 2-Oxoadipate + CoA + NAD+ <=> Glutaryl-CoA + CO2 + NADH + H+ (R01933, EC 1.2.1.-). Catalysed by dihydrolipoyl dehydrogenase: KW548_03050, lpdA (KW548_04410); 2-oxoglutarate dehydrogenase E2 component (dihydrolipoamide succinyltransferase): odhB (KW548_14650).
Crotonoyl-CoA => (S)-3-Hydroxybutanoyl-CoA. (S)-3-Hydroxybutanoyl-CoA <=> Crotonoyl-CoA + H2O (R03026, EC 4.2.1.17). Catalysed by 3-hydroxyacyl-CoA dehydrogenase / enoyl-CoA hydratase / 3-hydroxybutyryl-CoA epimerase: fadJ (KW548_14045); 3-hydroxyacyl-CoA dehydrogenase / enoyl-CoA hydratase / 3-hydroxybutyryl-CoA epimerase / enoyl-CoA isomerase: fadB (KW548_02100).
(S)-3-Hydroxybutanoyl-CoA => Acetoacetyl-CoA. (S)-3-Hydroxybutanoyl-CoA + NAD+ <=> Acetoacetyl-CoA + NADH + H+ (R01975, EC 1.1.1.35). Catalysed by 3-hydroxyacyl-CoA dehydrogenase / enoyl-CoA hydratase / 3-hydroxybutyryl-CoA epimerase: fadJ; 3-hydroxyacyl-CoA dehydrogenase / enoyl-CoA hydratase / 3-hydroxybutyryl-CoA epimerase / enoyl-CoA isomerase: fadB.
Acetoacetyl-CoA => Acetyl-CoA. 2 Acetyl-CoA <=> CoA + Acetoacetyl-CoA (R00238, EC 2.3.1.9). Catalysed by acetyl-CoA C-acetyltransferase: KW548_23780.
